Organism: Oryza alta
Source: MapMan bin assignment (PLAZA 5.0) (part 1 of 2)

DMT superfamily (271):
GWHGAZTO081997, GWHGAZTO062568, GWHGAZTO058051, GWHGAZTO041451, GWHGAZTO081427, GWHGAZTO016439, GWHGAZTO058783, GWHGAZTO007430, GWHGAZTO033311, GWHGAZTO032448, GWHGAZTO072593, GWHGAZTO016152, GWHGAZTO089264, GWHGAZTO029567, GWHGAZTO092199, GWHGAZTO010356, GWHGAZTO026202, GWHGAZTO070304, GWHGAZTO056739, GWHGAZTO007619, GWHGAZTO046246, GWHGAZTO020177, GWHGAZTO054635, GWHGAZTO071280, GWHGAZTO067933,
GWHGAZTO084437, GWHGAZTO000507, GWHGAZTO045770, GWHGAZTO048213, GWHGAZTO002184, GWHGAZTO041506, GWHGAZTO091749, GWHGAZTO085045, GWHGAZTO079239, GWHGAZTO037277, GWHGAZTO051854, GWHGAZTO022624, GWHGAZTO048104, GWHGAZTO027412, GWHGAZTO097881, GWHGAZTO023457, GWHGAZTO015190, GWHGAZTO066659, GWHGAZTO032365, GWHGAZTO053027, GWHGAZTO098268, GWHGAZTO040688, GWHGAZTO029120, GWHGAZTO013604, GWHGAZTO085507,
GWHGAZTO062946, GWHGAZTO091737, GWHGAZTO048426, GWHGAZTO044237, GWHGAZTO053787, GWHGAZTO036607, GWHGAZTO049783, GWHGAZTO084013, GWHGAZTO071138, GWHGAZTO084014, GWHGAZTO044255, GWHGAZTO067035, GWHGAZTO003295, GWHGAZTO032969, GWHGAZTO033910, GWHGAZTO097217, GWHGAZTO098266, GWHGAZTO032232, GWHGAZTO082019, GWHGAZTO056738, GWHGAZTO071821, GWHGAZTO006211, GWHGAZTO063192, GWHGAZTO081505, GWHGAZTO084620,
GWHGAZTO044253, GWHGAZTO021805, GWHGAZTO035685, GWHGAZTO013934, GWHGAZTO041066, GWHGAZTO038695, GWHGAZTO007007, GWHGAZTO084445, GWHGAZTO098666, GWHGAZTO006290, GWHGAZTO059332, GWHGAZTO004399, GWHGAZTO054125, GWHGAZTO036575, GWHGAZTO037465, GWHGAZTO046989, GWHGAZTO033488, GWHGAZTO061506, GWHGAZTO016228, GWHGAZTO099097, GWHGAZTO055300, GWHGAZTO088907, GWHGAZTO057875, GWHGAZTO093266, GWHGAZTO040399,
GWHGAZTO029571, GWHGAZTO082881, GWHGAZTO079107, GWHGAZTO093469, GWHGAZTO055640, GWHGAZTO015184, GWHGAZTO000863, GWHGAZTO055633, GWHGAZTO000164, GWHGAZTO069736, GWHGAZTO059977, GWHGAZTO067932, GWHGAZTO060099, GWHGAZTO053785, GWHGAZTO020318, GWHGAZTO031783, GWHGAZTO080844, GWHGAZTO016151, GWHGAZTO070135, GWHGAZTO035526, GWHGAZTO093278, GWHGAZTO085493, GWHGAZTO050656, GWHGAZTO051443, GWHGAZTO046193,
GWHGAZTO040690, GWHGAZTO070764, GWHGAZTO079242, GWHGAZTO082375, GWHGAZTO044222, GWHGAZTO015185, GWHGAZTO051855, GWHGAZTO002905, GWHGAZTO065669, GWHGAZTO046616, GWHGAZTO091750, GWHGAZTO096355, GWHGAZTO043846, GWHGAZTO020990, GWHGAZTO022145, GWHGAZTO036609, GWHGAZTO036113, GWHGAZTO089196, GWHGAZTO083845, GWHGAZTO034986, GWHGAZTO071955, GWHGAZTO003289, GWHGAZTO032290, GWHGAZTO006439, GWHGAZTO088205,
GWHGAZTO035094, GWHGAZTO032274, GWHGAZTO054628, GWHGAZTO031147, GWHGAZTO051442, GWHGAZTO080849, GWHGAZTO053788, GWHGAZTO073696, GWHGAZTO083254, GWHGAZTO051441, GWHGAZTO029559, GWHGAZTO036608, GWHGAZTO009182, GWHGAZTO097876, GWHGAZTO019493, GWHGAZTO092257, GWHGAZTO052594, GWHGAZTO093790, GWHGAZTO087775, GWHGAZTO044745, GWHGAZTO098264, GWHGAZTO034816, GWHGAZTO001879, GWHGAZTO034933, GWHGAZTO053793,
GWHGAZTO055642, GWHGAZTO022502, GWHGAZTO094978, GWHGAZTO005539, GWHGAZTO077291, GWHGAZTO018696, GWHGAZTO053454, GWHGAZTO012566, GWHGAZTO064605, GWHGAZTO071070, GWHGAZTO067999, GWHGAZTO039442, GWHGAZTO050754, GWHGAZTO085506, GWHGAZTO091736, GWHGAZTO018544, GWHGAZTO086321, GWHGAZTO073356, GWHGAZTO018137, GWHGAZTO032366, GWHGAZTO051444, GWHGAZTO002188, GWHGAZTO051852, GWHGAZTO067028, GWHGAZTO097877,
GWHGAZTO035092, GWHGAZTO090986, GWHGAZTO053401, GWHGAZTO044231, GWHGAZTO036591, GWHGAZTO099011, GWHGAZTO039064, GWHGAZTO055641, GWHGAZTO015228, GWHGAZTO079900, GWHGAZTO081559, GWHGAZTO031144, GWHGAZTO055639, GWHGAZTO046339, GWHGAZTO087667, GWHGAZTO019598, GWHGAZTO032944, GWHGAZTO078790, GWHGAZTO070559, GWHGAZTO036106, GWHGAZTO019406, GWHGAZTO057880, GWHGAZTO019154, GWHGAZTO040686, GWHGAZTO096145,
GWHGAZTO040689, GWHGAZTO065670, GWHGAZTO007460, GWHGAZTO015186, GWHGAZTO086130, GWHGAZTO083900, GWHGAZTO081425, GWHGAZTO052709, GWHGAZTO076146, GWHGAZTO009030, GWHGAZTO058629, GWHGAZTO049550, GWHGAZTO090987, GWHGAZTO013745, GWHGAZTO004645, GWHGAZTO035531, GWHGAZTO003294, GWHGAZTO060062, GWHGAZTO019499, GWHGAZTO082520, GWHGAZTO079580, GWHGAZTO065544, GWHGAZTO085481, GWHGAZTO091727, GWHGAZTO038976,
GWHGAZTO061381, GWHGAZTO073422, GWHGAZTO083708, GWHGAZTO083709, GWHGAZTO052257, GWHGAZTO080850, GWHGAZTO031145, GWHGAZTO046348, GWHGAZTO057015, GWHGAZTO000997, GWHGAZTO058536, GWHGAZTO067090, GWHGAZTO010836, GWHGAZTO097141, GWHGAZTO001173, GWHGAZTO084597, GWHGAZTO094657, GWHGAZTO013744, GWHGAZTO005544, GWHGAZTO029888, GWHGAZTO030219

OPT family (61):
GWHGAZTO049106, GWHGAZTO036699, GWHGAZTO080902, GWHGAZTO036696, GWHGAZTO080362, GWHGAZTO020233, GWHGAZTO076464, GWHGAZTO047582, GWHGAZTO056310, GWHGAZTO033557, GWHGAZTO078940, GWHGAZTO016263, GWHGAZTO036718, GWHGAZTO019801, GWHGAZTO031210, GWHGAZTO071463, GWHGAZTO095747, GWHGAZTO003972, GWHGAZTO080216, GWHGAZTO029249, GWHGAZTO019802, GWHGAZTO020235, GWHGAZTO085606, GWHGAZTO021661, GWHGAZTO078942,
GWHGAZTO071322, GWHGAZTO094497, GWHGAZTO026703, GWHGAZTO071876, GWHGAZTO085604, GWHGAZTO054118, GWHGAZTO030720, GWHGAZTO046064, GWHGAZTO029256, GWHGAZTO068014, GWHGAZTO080213, GWHGAZTO068015, GWHGAZTO076609, GWHGAZTO032080, GWHGAZTO094245, GWHGAZTO082572, GWHGAZTO047859, GWHGAZTO019653, GWHGAZTO058112, GWHGAZTO080212, GWHGAZTO026704, GWHGAZTO085624, GWHGAZTO030560, GWHGAZTO030561, GWHGAZTO030717,
GWHGAZTO033558, GWHGAZTO019799, GWHGAZTO016264, GWHGAZTO071461, GWHGAZTO046063, GWHGAZTO082571, GWHGAZTO030559, GWHGAZTO005777, GWHGAZTO040406, GWHGAZTO071875, GWHGAZTO080367

ZIP family (34):
GWHGAZTO031395, GWHGAZTO035329, GWHGAZTO046280, GWHGAZTO025900, GWHGAZTO075846, GWHGAZTO024583, GWHGAZTO094513, GWHGAZTO084252, GWHGAZTO025902, GWHGAZTO042716, GWHGAZTO093899, GWHGAZTO081957, GWHGAZTO075853, GWHGAZTO007159, GWHGAZTO082961, GWHGAZTO035330, GWHGAZTO084251, GWHGAZTO034013, GWHGAZTO016985, GWHGAZTO074699, GWHGAZTO047167, GWHGAZTO048899, GWHGAZTO090381, GWHGAZTO095522, GWHGAZTO088071,
GWHGAZTO081082, GWHGAZTO059469, GWHGAZTO068723, GWHGAZTO039356, GWHGAZTO084253, GWHGAZTO032909, GWHGAZTO033171, GWHGAZTO082201, GWHGAZTO090382

VIT family (15):
GWHGAZTO097653, GWHGAZTO093586, GWHGAZTO079646, GWHGAZTO085463, GWHGAZTO030682, GWHGAZTO046771, GWHGAZTO029967, GWHGAZTO010593, GWHGAZTO051223, GWHGAZTO036561, GWHGAZTO029969, GWHGAZTO080333, GWHGAZTO071424, GWHGAZTO062762, GWHGAZTO019760

Transporter (139):
GWHGAZTO000749, GWHGAZTO000890, GWHGAZTO001160, GWHGAZTO001650, GWHGAZTO001651, GWHGAZTO001672, GWHGAZTO001705, GWHGAZTO001938, GWHGAZTO001939, GWHGAZTO001979, GWHGAZTO002426, GWHGAZTO003017, GWHGAZTO003463, GWHGAZTO004655, GWHGAZTO004656, GWHGAZTO006802, GWHGAZTO007090, GWHGAZTO007221, GWHGAZTO008408, GWHGAZTO008619, GWHGAZTO009942, GWHGAZTO009944, GWHGAZTO010068, GWHGAZTO011549, GWHGAZTO011668,
GWHGAZTO013002, GWHGAZTO013239, GWHGAZTO013254, GWHGAZTO013277, GWHGAZTO015310, GWHGAZTO017046, GWHGAZTO017053, GWHGAZTO017267, GWHGAZTO017268, GWHGAZTO019952, GWHGAZTO019953, GWHGAZTO020459, GWHGAZTO020981, GWHGAZTO022386, GWHGAZTO022539, GWHGAZTO022774, GWHGAZTO023226, GWHGAZTO023243, GWHGAZTO023244, GWHGAZTO023273, GWHGAZTO023512, GWHGAZTO023513, GWHGAZTO023557, GWHGAZTO026557, GWHGAZTO026743,
GWHGAZTO029812, GWHGAZTO029814, GWHGAZTO030556, GWHGAZTO030578, GWHGAZTO032206, GWHGAZTO032973, GWHGAZTO033243, GWHGAZTO033835, GWHGAZTO034350, GWHGAZTO034393, GWHGAZTO034655, GWHGAZTO035939, GWHGAZTO035986, GWHGAZTO036419, GWHGAZTO037471, GWHGAZTO039538, GWHGAZTO039560, GWHGAZTO040207, GWHGAZTO040530, GWHGAZTO040535, GWHGAZTO041266, GWHGAZTO042105, GWHGAZTO043286, GWHGAZTO043421, GWHGAZTO048351,
GWHGAZTO049002, GWHGAZTO049353, GWHGAZTO051614, GWHGAZTO051727, GWHGAZTO051728, GWHGAZTO051829, GWHGAZTO052113, GWHGAZTO052220, GWHGAZTO052652, GWHGAZTO053240, GWHGAZTO053969, GWHGAZTO053975, GWHGAZTO054333, GWHGAZTO054826, GWHGAZTO055440, GWHGAZTO055820, GWHGAZTO057022, GWHGAZTO059126, GWHGAZTO059408, GWHGAZTO059529, GWHGAZTO060745, GWHGAZTO062185, GWHGAZTO062187, GWHGAZTO062310, GWHGAZTO063733,
GWHGAZTO063791, GWHGAZTO064195, GWHGAZTO065019, GWHGAZTO065234, GWHGAZTO065283, GWHGAZTO068771, GWHGAZTO068780, GWHGAZTO068990, GWHGAZTO071613, GWHGAZTO072107, GWHGAZTO072586, GWHGAZTO076444, GWHGAZTO076637, GWHGAZTO079500, GWHGAZTO079504, GWHGAZTO080234, GWHGAZTO082022, GWHGAZTO082302, GWHGAZTO083253, GWHGAZTO083301, GWHGAZTO083563, GWHGAZTO084881, GWHGAZTO085320, GWHGAZTO086329, GWHGAZTO088275,
GWHGAZTO088295, GWHGAZTO090760, GWHGAZTO090996, GWHGAZTO094926, GWHGAZTO095636, GWHGAZTO095975, GWHGAZTO096639, GWHGAZTO096645, GWHGAZTO098036, GWHGAZTO098131, GWHGAZTO098237, GWHGAZTO098537, GWHGAZTO098628, GWHGAZTO099057

Maltose transporter (2):
GWHGAZTO031276, GWHGAZTO080975

Anion channel / anion:proton antiporter (22):
GWHGAZTO004620 GWHGAZTO006237 GWHGAZTO014687 GWHGAZTO019043 GWHGAZTO020483 GWHGAZTO026123 GWHGAZTO029734 GWHGAZTO031778 GWHGAZTO045763 GWHGAZTO047765 GWHGAZTO049172 GWHGAZTO056987 GWHGAZTO056989 GWHGAZTO058574 GWHGAZTO066582 GWHGAZTO070665 GWHGAZTO072131 GWHGAZTO076067 GWHGAZTO079415 GWHGAZTO094444 GWHGAZTO094445 GWHGAZTO095794

Nucleoside transporter (8):
GWHGAZTO044521, GWHGAZTO047148, GWHGAZTO092032, GWHGAZTO044522, GWHGAZTO092033, GWHGAZTO044523, GWHGAZTO093913, GWHGAZTO092034

Phosphate transporter (2):
GWHGAZTO019310, GWHGAZTO070924

Glycerate:glycolate transporter (4):
GWHGAZTO002999 GWHGAZTO009998 GWHGAZTO055419 GWHGAZTO062235

Potassium/sodium cation transporter (12):
GWHGAZTO081015 GWHGAZTO054709 GWHGAZTO068517 GWHGAZTO073492 GWHGAZTO031328 GWHGAZTO073491 GWHGAZTO031326 GWHGAZTO081014 GWHGAZTO089122 GWHGAZTO081016 GWHGAZTO016775 GWHGAZTO031329

MFS superfamily (543):
GWHGAZTO000003, GWHGAZTO000112, GWHGAZTO000298, GWHGAZTO000380, GWHGAZTO000409, GWHGAZTO000517, GWHGAZTO000518, GWHGAZTO000520, GWHGAZTO000713, GWHGAZTO000975, GWHGAZTO000977, GWHGAZTO001201, GWHGAZTO001380, GWHGAZTO001381, GWHGAZTO001383, GWHGAZTO001384, GWHGAZTO002434, GWHGAZTO003372, GWHGAZTO003438, GWHGAZTO003439, GWHGAZTO004104, GWHGAZTO004207, GWHGAZTO004613, GWHGAZTO005053, GWHGAZTO005189,
GWHGAZTO005190, GWHGAZTO005191, GWHGAZTO005555, GWHGAZTO005746, GWHGAZTO006003, GWHGAZTO006193, GWHGAZTO006195, GWHGAZTO006196, GWHGAZTO006197, GWHGAZTO006199, GWHGAZTO006202, GWHGAZTO006203, GWHGAZTO006476, GWHGAZTO006477, GWHGAZTO006478, GWHGAZTO006488, GWHGAZTO006574, GWHGAZTO006575, GWHGAZTO007055, GWHGAZTO007110, GWHGAZTO007271, GWHGAZTO007272, GWHGAZTO007273, GWHGAZTO007274, GWHGAZTO007275,
GWHGAZTO007278, GWHGAZTO007588, GWHGAZTO007722, GWHGAZTO007816, GWHGAZTO007817, GWHGAZTO008451, GWHGAZTO008753, GWHGAZTO008754, GWHGAZTO008942, GWHGAZTO008947, GWHGAZTO009408, GWHGAZTO009596, GWHGAZTO009721, GWHGAZTO009810, GWHGAZTO010002, GWHGAZTO010009, GWHGAZTO010010, GWHGAZTO010099, GWHGAZTO010321, GWHGAZTO010322, GWHGAZTO010323, GWHGAZTO010325, GWHGAZTO010477, GWHGAZTO010779, GWHGAZTO011052,
GWHGAZTO011309, GWHGAZTO011311, GWHGAZTO011312, GWHGAZTO011708, GWHGAZTO011941, GWHGAZTO012599, GWHGAZTO012776, GWHGAZTO012830, GWHGAZTO012832, GWHGAZTO012836, GWHGAZTO012891, GWHGAZTO013318, GWHGAZTO013564, GWHGAZTO013568, GWHGAZTO013569, GWHGAZTO013570, GWHGAZTO013572, GWHGAZTO014168, GWHGAZTO014417, GWHGAZTO015050, GWHGAZTO015238, GWHGAZTO015249, GWHGAZTO015456, GWHGAZTO016056, GWHGAZTO016057,
GWHGAZTO016063, GWHGAZTO016064, GWHGAZTO016076, GWHGAZTO016110, GWHGAZTO016216, GWHGAZTO016223, GWHGAZTO016657, GWHGAZTO017105, GWHGAZTO017303, GWHGAZTO017669, GWHGAZTO018556, GWHGAZTO019035, GWHGAZTO019156, GWHGAZTO019157, GWHGAZTO019181, GWHGAZTO019218, GWHGAZTO019830, GWHGAZTO019980, GWHGAZTO020085, GWHGAZTO020186, GWHGAZTO020259, GWHGAZTO020434, GWHGAZTO021536, GWHGAZTO021586, GWHGAZTO021587,
GWHGAZTO021642, GWHGAZTO021660, GWHGAZTO021774, GWHGAZTO022013, GWHGAZTO022043, GWHGAZTO022151, GWHGAZTO022152, GWHGAZTO022155, GWHGAZTO022339, GWHGAZTO022606, GWHGAZTO022608, GWHGAZTO022809, GWHGAZTO022971, GWHGAZTO022973, GWHGAZTO022974, GWHGAZTO022975, GWHGAZTO022976, GWHGAZTO024161, GWHGAZTO024166, GWHGAZTO025622, GWHGAZTO025663, GWHGAZTO026011, GWHGAZTO026043, GWHGAZTO026044, GWHGAZTO026403,
GWHGAZTO027096, GWHGAZTO027165, GWHGAZTO027264, GWHGAZTO027385, GWHGAZTO027387, GWHGAZTO027761, GWHGAZTO028137, GWHGAZTO028140, GWHGAZTO028143, GWHGAZTO028164, GWHGAZTO028182, GWHGAZTO029233, GWHGAZTO029722, GWHGAZTO029858, GWHGAZTO029859, GWHGAZTO029864, GWHGAZTO029865, GWHGAZTO029872, GWHGAZTO029979, GWHGAZTO030230, GWHGAZTO030231, GWHGAZTO030233, GWHGAZTO030296, GWHGAZTO030325, GWHGAZTO030430,
GWHGAZTO030568, GWHGAZTO030600, GWHGAZTO030831, GWHGAZTO031005, GWHGAZTO031220, GWHGAZTO031222, GWHGAZTO031224, GWHGAZTO031345, GWHGAZTO031520, GWHGAZTO031625, GWHGAZTO031921, GWHGAZTO031922, GWHGAZTO031924, GWHGAZTO032136, GWHGAZTO032137, GWHGAZTO032264, GWHGAZTO032265, GWHGAZTO033971, GWHGAZTO034153, GWHGAZTO034161, GWHGAZTO034619, GWHGAZTO034826, GWHGAZTO034831, GWHGAZTO034832, GWHGAZTO034834,
GWHGAZTO034988, GWHGAZTO034990, GWHGAZTO034993, GWHGAZTO034994, GWHGAZTO035145, GWHGAZTO035355, GWHGAZTO035356, GWHGAZTO036229, GWHGAZTO036230, GWHGAZTO036363, GWHGAZTO036736, GWHGAZTO036859, GWHGAZTO037184, GWHGAZTO037191, GWHGAZTO037268, GWHGAZTO037768, GWHGAZTO037770, GWHGAZTO037906, GWHGAZTO037924, GWHGAZTO037925, GWHGAZTO038331, GWHGAZTO038333, GWHGAZTO038337, GWHGAZTO038338, GWHGAZTO039311,
GWHGAZTO039417, GWHGAZTO040088, GWHGAZTO040091, GWHGAZTO040191, GWHGAZTO040374, GWHGAZTO041274, GWHGAZTO041340, GWHGAZTO041608, GWHGAZTO041647, GWHGAZTO041699, GWHGAZTO041914, GWHGAZTO042067, GWHGAZTO042257, GWHGAZTO042310, GWHGAZTO042368, GWHGAZTO042383, GWHGAZTO042514, GWHGAZTO042538, GWHGAZTO042539, GWHGAZTO043448, GWHGAZTO044547, GWHGAZTO044558, GWHGAZTO044562, GWHGAZTO044667, GWHGAZTO044753,
GWHGAZTO044923, GWHGAZTO044924, GWHGAZTO044925, GWHGAZTO045632, GWHGAZTO045911, GWHGAZTO046107, GWHGAZTO046108, GWHGAZTO046234, GWHGAZTO046235, GWHGAZTO046430, GWHGAZTO046431, GWHGAZTO046738, GWHGAZTO046747, GWHGAZTO046921, GWHGAZTO047420, GWHGAZTO048474, GWHGAZTO048475, GWHGAZTO048477, GWHGAZTO049441, GWHGAZTO049489, GWHGAZTO049800, GWHGAZTO050353, GWHGAZTO050655, GWHGAZTO050783, GWHGAZTO051070,
GWHGAZTO051071, GWHGAZTO051072, GWHGAZTO051073, GWHGAZTO051211, GWHGAZTO051353, GWHGAZTO051424, GWHGAZTO052342, GWHGAZTO052343, GWHGAZTO052481, GWHGAZTO052700, GWHGAZTO052701, GWHGAZTO052727, GWHGAZTO052827, GWHGAZTO052881, GWHGAZTO052925, GWHGAZTO052976, GWHGAZTO053151, GWHGAZTO053236, GWHGAZTO054151, GWHGAZTO054360, GWHGAZTO054481, GWHGAZTO054482, GWHGAZTO055652, GWHGAZTO055737, GWHGAZTO055797,
GWHGAZTO055798, GWHGAZTO055930, GWHGAZTO055932, GWHGAZTO056436, GWHGAZTO056531, GWHGAZTO056976, GWHGAZTO057375, GWHGAZTO057376, GWHGAZTO057527, GWHGAZTO057528, GWHGAZTO057530, GWHGAZTO058074, GWHGAZTO058310, GWHGAZTO058514, GWHGAZTO058516, GWHGAZTO058518, GWHGAZTO058519, GWHGAZTO058521, GWHGAZTO058523, GWHGAZTO058524, GWHGAZTO058525, GWHGAZTO058527, GWHGAZTO058528, GWHGAZTO058529, GWHGAZTO058530,
GWHGAZTO058531, GWHGAZTO058815, GWHGAZTO058816, GWHGAZTO058895, GWHGAZTO059381, GWHGAZTO059424, GWHGAZTO059616, GWHGAZTO059618, GWHGAZTO059619, GWHGAZTO059620, GWHGAZTO059621, GWHGAZTO059629, GWHGAZTO059630, GWHGAZTO059847, GWHGAZTO060046, GWHGAZTO060524, GWHGAZTO060573, GWHGAZTO060785, GWHGAZTO060839, GWHGAZTO061115, GWHGAZTO061119, GWHGAZTO061291, GWHGAZTO061297, GWHGAZTO061724, GWHGAZTO061883

MapMan bin: Solute transport > carrier-mediated transport
Identifier: 24.2
Parent bin: Solute transport
Child terms with annotated genes: Solute transport > carrier-mediated transport > DMT superfamily (271); Solute transport > carrier-mediated transport > OPT family (61); Solute transport > carrier-mediated transport > ZIP family (34); Solute transport > carrier-mediated transport > VIT family (15); Solute transport > carrier-mediated transport > solute transporter (MTCC) (139); Solute transport > carrier-mediated transport > maltose transporter (MEX) (2); Solute transport > carrier-mediated transport > anion channel / anion:proton antiporter (CLC) (22); Solute transport > carrier-mediated transport > nucleoside transporter (ENT) (8); Solute transport > carrier-mediated transport > phosphate transporter (PHT2) (2); Solute transport > carrier-mediated transport > glycerate:glycolate transporter (PLGG1) (4); Solute transport > carrier-mediated transport > potassium/sodium cation transporter (HKT) (12); Solute transport > carrier-mediated transport > MFS superfamily (543); Solute transport > carrier-mediated transport > manganese/calcium cation transporter (BICAT) (10); Solute transport > carrier-mediated transport > fatty acid transporter (FAX) (5); Solute transport > carrier-mediated transport > MPC pyruvate carrier complex (11); Solute transport > carrier-mediated transport > plastidial nitrite transporter (NITR2) (2); Solute transport > carrier-mediated transport > plastidial iron permease (PIC1) (4); Solute transport > carrier-mediated transport > choline transporter (CHER/CTL1) (4); Solute transport > carrier-mediated transport > APC superfamily (315); Solute transport > carrier-mediated transport > MOP superfamily (111); Solute transport > carrier-mediated transport > BART superfamily (54); Solute transport > carrier-mediated transport > TOC superfamily (61); Solute transport > carrier-mediated transport > IT superfamily (33); Solute transport > carrier-mediated transport > CPA superfamily (54); Solute transport > carrier-mediated transport > CDF superfamily (48)
